Exchange and demand reactions in Klebsiella pneumoniae ERR2221118
Subsystem of AGORA2 Klebsiella pneumoniae ERR2221118, a genome-scale metabolic model of Klebsiella pneumoniae ERR2221118, version 2.01. It holds 1 reaction.

Boundary reactions, extracellular, both ways: mucolactone.